Glycine, serine and threonine metabolism - Yokenella regensburgei
KEGG pathway yre00260
Organism: Yokenella regensburgei (Prokaryotes > Bacteria > Enterobacteria > Yokenella)
Derived from the reference map by orthology, which does not show that the pathway is active here.
Class: Metabolism > Amino acid metabolism

Serine is derived from 3-phospho-D-glycerate, an intermediate of glycolysis, and glycine is derived from serine. Threonine is an essential amino acid, which animals cannot synthesize. In bacteria and plants, threonine is derived from aspartate.

[Threonine biosynthesis, aspartate => homoserine => threonine (module M00018, complete in this genome)]
1. L-Aspartate => 4-Phospho-L-aspartate. ATP + L-Aspartate <=> ADP + 4-Phospho-L-aspartate (R00480, EC 2.7.2.4). Catalysed by aspartate kinase: lysC (HEC60_19255); bifunctional aspartokinase / homoserine dehydrogenase 1: thrA (HEC60_21250); bifunctional aspartokinase / homoserine dehydrogenase 2: HEC60_18410.
2. 4-Phospho-L-aspartate => L-Aspartate 4-semialdehyde. L-Aspartate 4-semialdehyde + Orthophosphate + NADP+ <=> 4-Phospho-L-aspartate + NADPH + H+ (R02291, EC 1.2.1.11). Catalysed by aspartate-semialdehyde dehydrogenase: asd (HEC60_16545).
3. L-Aspartate 4-semialdehyde <=> L-Homoserine. L-Homoserine + NAD+ <=> L-Aspartate 4-semialdehyde + NADH + H+ (R01773, EC 1.1.1.3). Catalysed by bifunctional aspartokinase / homoserine dehydrogenase 1: thrA; bifunctional aspartokinase / homoserine dehydrogenase 2: HEC60_18410. Alternatively: L-Homoserine + NADP+ <=> L-Aspartate 4-semialdehyde + NADPH + H+ (R01775, EC 1.1.1.3). Catalysed by bifunctional aspartokinase / homoserine dehydrogenase 1: thrA; bifunctional aspartokinase / homoserine dehydrogenase 2: HEC60_18410.
4. L-Homoserine => O-Phospho-L-homoserine. ATP + L-Homoserine <=> ADP + O-Phospho-L-homoserine (R01771, EC 2.7.1.39). Catalysed by homoserine kinase: thrB (HEC60_21255).
5. O-Phospho-L-homoserine => L-Threonine. O-Phospho-L-homoserine + H2O <=> L-Threonine + Orthophosphate (R01466, EC 4.2.3.1). Catalysed by threonine synthase: thrC (HEC60_21260).

[Serine biosynthesis, glycerate-3P => serine (module M00020, complete in this genome)]
1. 3-Phospho-D-glycerate <=> 3-Phosphonooxypyruvate. 3-Phospho-D-glycerate + NAD+ <=> 3-Phosphonooxypyruvate + NADH + H+ (R01513, EC 1.1.1.95). Catalysed by D-3-phosphoglycerate dehydrogenase / 2-oxoglutarate reductase: serA (HEC60_14060).
2. 3-Phosphonooxypyruvate <=> O-Phospho-L-serine. O-Phospho-L-serine + 2-Oxoglutarate <=> 3-Phosphonooxypyruvate + L-Glutamate (R04173, EC 2.6.1.52). Catalysed by phosphoserine aminotransferase: serC (HEC60_01685).
3. O-Phospho-L-serine => L-Serine. O-Phospho-L-serine + H2O <=> L-Serine + Orthophosphate (R00582, EC 3.1.3.3). Catalysed by phosphoserine phosphatase: serB (HEC60_21165).

[Glycine cleavage system (module M00621, complete in this genome)]
1. Glycine + Lipoylprotein <=> [Protein]-S8-aminomethyldihydrolipoyllysine + CO2 (R03425, EC 1.4.4.2). Catalysed by glycine cleavage system P protein (glycine dehydrogenase): gcvP (HEC60_14010).
2. [Protein]-S8-aminomethyldihydrolipoyllysine + Tetrahydrofolate <=> Dihydrolipoylprotein + 5,10-Methylenetetrahydrofolate + Ammonia (R04125, EC 2.1.2.10). Catalysed by glycine cleavage system T protein (aminomethyltransferase): gcvT (HEC60_14020).
3. Dihydrolipoylprotein => Lipoylprotein. Dihydrolipoylprotein + NAD+ <=> Lipoylprotein + NADH + H+ (R03815, EC 1.8.1.4). Catalysed by dihydrolipoyl dehydrogenase: lpdA (HEC60_21765).
4. From the substrate of step 2: Glycine + Tetrahydrofolate => Ammonia + 5,10-Methylenetetrahydrofolate. Glycine + Tetrahydrofolate + NAD+ <=> 5,10-Methylenetetrahydrofolate + Ammonia + CO2 + NADH + H+ (R01221, EC 1.4.1.27). Catalysed by glycine cleavage system P protein (glycine dehydrogenase): gcvP; dihydrolipoyl dehydrogenase: lpdA; glycine cleavage system T protein (aminomethyltransferase): gcvT; glycine cleavage system H protein: gcvH (HEC60_14015).

[Cysteine biosynthesis, homocysteine + serine => cysteine (module M00338, complete in this genome)]
1. L-Serine + L-Homocysteine => L-Cystathionine. L-Serine + L-Homocysteine <=> L-Cystathionine + H2O (R01290, EC 4.2.1.22). Catalysed by cystathionine beta-synthase: HEC60_14845.
2. L-Cystathionine <=> L-Cysteine. L-Cystathionine + H2O <=> L-Cysteine + Ammonia + 2-Oxobutanoate (R01001, EC 4.4.1.1). Catalysed by cystathionine gamma-lyase: HEC60_14850.

[Further reactions]
Glycine <=> L-Serine. 5,10-Methylenetetrahydrofolate + Glycine + H2O <=> Tetrahydrofolate + L-Serine (R00945, EC 2.1.2.1). Catalysed by glycine hydroxymethyltransferase: HEC60_12075.
L-Serine => Pyruvate. L-Serine <=> Pyruvate + Ammonia (R00220, EC 4.3.1.17, 4.3.1.19). Catalysed by L-serine dehydratase: sdaA (HEC60_04535), HEC60_13620, tdcG (HEC60_15095); threonine dehydratase: tdcB (HEC60_15115), ilvA (HEC60_18630).
Betaine aldehyde => Betaine. Betaine aldehyde + NAD+ + H2O <=> Betaine + NADH + 2 H+ (R02565, EC 1.2.1.8). Catalysed by betaine-aldehyde dehydrogenase: HEC60_20585.
Betaine aldehyde => Betaine. Betaine aldehyde + NADP+ + H2O <=> Betaine + NADPH + 2 H+ (R02566, EC 1.2.1.8). Catalysed by betaine-aldehyde dehydrogenase: HEC60_20585.
L-Threonine <=> Glycine. L-Threonine <=> Glycine + Acetaldehyde (R00751, EC 4.1.2.48). Catalysed by threonine aldolase: ltaE (HEC60_01520).
Glycine <=> L-2-Amino-3-oxobutanoic acid. Acetyl-CoA + Glycine <=> CoA + L-2-Amino-3-oxobutanoic acid (R00371, EC 2.3.1.29). Catalysed by glycine C-acetyltransferase: kbl (HEC60_17345).
Aminoacetone => Methylglyoxal. Aminoacetone + H2O + Oxygen <=> Methylglyoxal + Ammonia + Hydrogen peroxide (R02529, EC 1.4.3.21). Catalysed by primary-amine oxidase: tynA (HEC60_05130).
Glycine <=> L-Allothreonine. L-Allothreonine <=> Glycine + Acetaldehyde (R06171, EC 4.1.2.48). Catalysed by threonine aldolase: ltaE.
L-Allothreonine => L-2-Amino-3-oxobutanoic acid. L-Allothreonine + NADP+ <=> L-2-Amino-3-oxobutanoic acid + NADPH + H+ (R10851, EC 1.1.1.381). Catalysed by 3-hydroxy acid dehydrogenase / malonic semialdehyde reductase: ydfG (HEC60_05880).
L-Threonine => 2-Oxobutanoate. L-Threonine <=> 2-Oxobutanoate + Ammonia (R00996, EC 4.3.1.19). Catalysed by threonine dehydratase: tdcB, ilvA.
L-Threonine => L-2-Amino-3-oxobutanoic acid. L-Threonine + NAD+ <=> L-2-Amino-3-oxobutanoic acid + NADH + H+ (R01465, EC 1.1.1.103). Catalysed by threonine 3-dehydrogenase: tdh (HEC60_17340).
L-Serine <=> D-Serine (R00589, EC 5.1.1.10). Catalysed by amino-acid racemase: HEC60_13805.
L-Serine => L-Cysteine. L-Serine + Hydrogen sulfide <=> L-Cysteine + H2O (R00891, EC 4.2.1.22). Catalysed by cystathionine beta-synthase: HEC60_14845.
L-Serine => Phosphatidylserine. CDP-diacylglycerol + L-Serine <=> CMP + Phosphatidylserine (R01800, EC 2.7.8.8). Catalysed by CDP-diacylglycerol---serine O-phosphatidyltransferase: pssA (HEC60_12240).
L-Serine => L-Tryptophan. L-Serine + Indoleglycerol phosphate <=> L-Tryptophan + D-Glyceraldehyde 3-phosphate + H2O (R02722, EC 4.2.1.20). Catalysed by tryptophan synthase alpha chain: trpA (HEC60_04605); tryptophan synthase beta chain: trpB (HEC60_04610).
D-Glycerate <=> Hydroxypyruvate. D-Glycerate + NAD+ <=> Hydroxypyruvate + NADH + H+ (R01388, EC 1.1.1.81). Catalysed by glyoxylate/hydroxypyruvate/2-ketogluconate reductase: ghrB (HEC60_17085); glyoxylate/hydroxypyruvate reductase: ghrA (HEC60_02525).
D-Glycerate <=> Hydroxypyruvate. D-Glycerate + NADP+ <=> Hydroxypyruvate + NADPH + H+ (R01392, EC 1.1.1.79, 1.1.1.81). Catalysed by glyoxylate/hydroxypyruvate/2-ketogluconate reductase: ghrB; glyoxylate/hydroxypyruvate reductase: ghrA.
D-Glycerate => 2-Phospho-D-glycerate. D-Glycerate + ATP <=> 2-Phospho-D-glycerate + ADP (R08572, EC 2.7.1.165). Catalysed by glycerate 2-kinase: HEC60_11745.
2-Phospho-D-glycerate <=> 3-Phospho-D-glycerate (R01518, EC 5.4.2.11, 5.4.2.12). Catalysed by 2,3-bisphosphoglycerate-dependent phosphoglycerate mutase: gpmA (HEC60_00875); 2,3-bisphosphoglycerate-independent phosphoglycerate mutase: gpmM (HEC60_17320); 2,3-bisphosphoglycerate-dependent phosphoglycerate mutase: gpmB (HEC60_21200).

[Compounds on the reference map, across all species]
CO2; Ammonia; Pyruvate; Glycine; Glyoxylate; L-Aspartate; L-Serine; L-Tryptophan; L-Cysteine; Tetrahydrofolate; 2-Oxobutanoate; Choline; 5,10-Methylenetetrahydrofolate; Hydroxypyruvate; L-Threonine; 3-Phospho-D-glycerate; Sarcosine; D-Glycerate; L-Homoserine; Creatine; 5-Aminolevulinate; L-Aspartate 4-semialdehyde; Methylglyoxal; Betaine aldehyde; Guanidinoacetate; 2-Phospho-D-glycerate; Betaine; D-Serine; 1,3-Diaminopropane; O-Phospho-L-serine; N,N-Dimethylglycine; O-Phospho-L-homoserine; [Protein]-S8-aminomethyldihydrolipoyllysine; Aminoacetone; Lipoylprotein; L-Cystathionine; Phosphatidylserine; Dihydrolipoylprotein; 4-Phospho-L-aspartate; (R)-1-Aminopropan-2-ol; 3-Phosphonooxypyruvate; L-2,4-Diaminobutanoate; L-2-Amino-3-oxobutanoic acid; L-Allothreonine; Ectoine; N(gamma)-Acetyldiaminobutyrate; 5-Hydroxyectoine; N(alpha)-Acetyl-L-2,4-diaminobutyrate; (2S,3S)-2-Acetamido-3-hydroxy-4-aminobutyrate; 4-Amino-L-allothreonine

[Modules complete in this genome]
Serine biosynthesis, glycerate-3P => serine (M00020)
Cysteine biosynthesis, homocysteine + serine => cysteine (M00338)
Threonine biosynthesis, aspartate => homoserine => threonine (M00018)
Glycine cleavage system (M00621)

[Related pathways]
Glycolysis / Gluconeogenesis; Citrate cycle (TCA cycle); Purine metabolism; Alanine, aspartate and glutamate metabolism; Cysteine and methionine metabolism; Valine, leucine and isoleucine biosynthesis; Lysine biosynthesis; Arginine and proline metabolism; Cyanoamino acid metabolism; D-Amino acid metabolism; Glycerophospholipid metabolism; Sphingolipid metabolism; Pyruvate metabolism; Glyoxylate and dicarboxylate metabolism; Propanoate metabolism; Methane metabolism; Porphyrin metabolism; Sulfur metabolism
